Kaladp0053s0101 targets (part 1 of 2)
Kalanchoe laxiflora, PlantRegMap

Method: promoter scan with the factor's binding motif, no further support

Genes with the motif in their promoter (2001):
Kaladp0047s0008 Kaladp0039s0537 Kaladp0076s0094 Kaladp0073s0010 Kaladp0094s0049 Kaladp0056s0108 Kaladp1319s0014 Kaladp0082s0162 Kaladp0055s0327 Kaladp0040s0017 Kaladp0091s0113 Kaladp0066s0116 Kaladp0630s0067 Kaladp0072s0060 Kaladp0068s0039 Kaladp0024s0904 Kaladp1228s0008 Kaladp0095s0399 Kaladp0046s0211 Kaladp0008s0555 Kaladp0015s0158 Kaladp0058s0265 Kaladp0095s0310 Kaladp0093s0114 Kaladp0009s0051
Kaladp0808s0040 Kaladp0062s0010 Kaladp0076s0304 Kaladp0048s0143 Kaladp0039s0385 Kaladp0008s0048 Kaladp0020s0182 Kaladp0073s0122 Kaladp0095s0290 Kaladp0033s0299 Kaladp0032s0348 Kaladp0042s0259 Kaladp0011s1066 Kaladp0053s0022 Kaladp0068s0058 Kaladp0018s0260 Kaladp0094s0022 Kaladp0043s0010 Kaladp0053s0640 Kaladp0071s0447 Kaladp0004s0006 Kaladp0040s0388 Kaladp0809s0019 Kaladp0262s0026 Kaladp0045s0199
Kaladp0067s0120 Kaladp0048s0128 Kaladp0102s0026 Kaladp0040s0359 Kaladp0061s0034 Kaladp0809s0043 Kaladp0040s0405 Kaladp0046s0230 Kaladp0011s1194 Kaladp0039s0285 Kaladp0024s0002 Kaladp0042s0221 Kaladp0101s0070 Kaladp0007s0078 Kaladp0047s0215 Kaladp0082s0167 Kaladp0100s0047 Kaladp0046s0214 Kaladp0060s0420 Kaladp1262s0007 Kaladp0002s0050 Kaladp0073s0130 Kaladp0036s0080 Kaladp0024s0400 Kaladp0099s0135
Kaladp0060s0361 Kaladp0022s0064 Kaladp0011s0288 Kaladp0082s0048 Kaladp0011s0582 Kaladp0911s0002 Kaladp0006s0032 Kaladp0076s0032 Kaladp0101s0104 Kaladp0048s0157 Kaladp0008s0204 Kaladp0099s0145 Kaladp0067s0140 Kaladp0149s0001 Kaladp0040s0306 Kaladp0033s0340 Kaladp0609s0001 Kaladp0019s0126 Kaladp0016s0048 Kaladp0520s0004 Kaladp0048s0343 Kaladp0016s0138 Kaladp0060s0238 Kaladp0101s0125 Kaladp0055s0115
Kaladp0809s0126 Kaladp0033s0312 Kaladp0064s0111 Kaladp0550s0021 Kaladp0039s0643 Kaladp0091s0074 Kaladp0081s0251 Kaladp1324s0028 Kaladp0086s0055 Kaladp1221s0029 Kaladp0019s0115 Kaladp0032s0133 Kaladp0062s0173 Kaladp0056s0154 Kaladp0056s0061 Kaladp0032s0163 Kaladp0018s0232 Kaladp0095s0315 Kaladp0033s0278 Kaladp0064s0087 Kaladp0042s0061 Kaladp0088s0006 Kaladp0060s0127 Kaladp0047s0253 Kaladp0076s0019
Kaladp0515s0095 Kaladp0058s0201 Kaladp0076s0352 Kaladp0011s0489 Kaladp1222s0028 Kaladp0090s0003 Kaladp0095s0831 Kaladp0060s0002 Kaladp0080s0159 Kaladp0084s0028 Kaladp0045s0452 Kaladp0060s0259 Kaladp0076s0180 Kaladp0001s0056 Kaladp0095s0650 Kaladp0045s0279 Kaladp0003s0036 Kaladp0011s0602 Kaladp0038s0065 Kaladp0098s0018 Kaladp0028s0028 Kaladp0101s0081 Kaladp0046s0240 Kaladp0208s0004 Kaladp0099s0127
Kaladp0674s0088 Kaladp1324s0034 Kaladp0070s0122 Kaladp0071s0370 Kaladp0038s0139 Kaladp0515s0099 Kaladp0018s0014 Kaladp0012s0074 Kaladp0029s0130 Kaladp0055s0561 Kaladp0062s0165 Kaladp0912s0013 Kaladp0024s0586 Kaladp0019s0028 Kaladp0053s0070 Kaladp0071s0209 Kaladp0102s0018 Kaladp0095s0347 Kaladp0090s0014 Kaladp0040s0720 Kaladp0011s0240 Kaladp0095s0575 Kaladp0007s0008 Kaladp0034s0130 Kaladp0011s0760
Kaladp0055s0108 Kaladp0046s0153 Kaladp0010s0152 Kaladp0262s0025 Kaladp0057s0032 Kaladp1129s0003 Kaladp0048s0811 Kaladp0037s0292 Kaladp0972s0021 Kaladp0058s0062 Kaladp0024s0674 Kaladp0442s0005 Kaladp0034s0121 Kaladp0059s0340 Kaladp0085s0038 Kaladp0026s0021 Kaladp0872s0014 Kaladp0008s0651 Kaladp0093s0125 Kaladp0011s0655 Kaladp0020s0047 Kaladp0042s0222 Kaladp0024s0020 Kaladp0046s0289 Kaladp0048s0353
Kaladp0033s0021 Kaladp1246s0026 Kaladp0055s0503 Kaladp0029s0120 Kaladp0100s0082 Kaladp0002s0120 Kaladp0008s0058 Kaladp0054s0018 Kaladp0094s0061 Kaladp0081s0228 Kaladp1120s0001 Kaladp0010s0217 Kaladp0630s0033 Kaladp0026s0040 Kaladp0912s0008 Kaladp0092s0141 Kaladp0049s0043 Kaladp0094s0089 Kaladp1275s0003 Kaladp0062s0114 Kaladp0036s0091 Kaladp0046s0231 Kaladp0048s0622 Kaladp0031s0127 Kaladp1201s0015
Kaladp0095s0454 Kaladp0068s0070 Kaladp0037s0141 Kaladp0026s0003 Kaladp0037s0410 Kaladp0040s0577 Kaladp0037s0404 Kaladp0863s0035 Kaladp0055s0189 Kaladp0058s0360 Kaladp0008s0218 Kaladp0017s0032 Kaladp0030s0109 Kaladp0515s0016 Kaladp0234s0001 Kaladp0011s1192 Kaladp0061s0149 Kaladp1207s0006 Kaladp0102s0157 Kaladp0096s0141 Kaladp0016s0016 Kaladp0084s0081 Kaladp0008s0663 Kaladp0081s0112 Kaladp0087s0066
Kaladp0011s1165 Kaladp0076s0374 Kaladp0027s0029 Kaladp0056s0104 Kaladp0086s0010 Kaladp0040s0349 Kaladp0878s0050 Kaladp0046s0087 Kaladp0058s0231 Kaladp0081s0097 Kaladp0076s0220 Kaladp0096s0077 Kaladp0024s0827 Kaladp1310s0010 Kaladp0095s0346 Kaladp0098s0116 Kaladp0065s0026 Kaladp0036s0134 Kaladp0008s0220 Kaladp0674s0006 Kaladp0044s0028 Kaladp0055s0452 Kaladp0033s0182 Kaladp1314s0011 Kaladp0011s0230
Kaladp0515s0182 Kaladp0095s0741 Kaladp0037s0360 Kaladp0094s0124 Kaladp0047s0004 Kaladp0442s0029 Kaladp0036s0114 Kaladp0035s0083 Kaladp0030s0099 Kaladp0042s0134 Kaladp0442s0002 Kaladp0053s0475 Kaladp0080s0052 Kaladp0083s0046 Kaladp0060s0193 Kaladp0048s0379 Kaladp0024s0442 Kaladp0039s0347 Kaladp0008s0522 Kaladp0054s0016 Kaladp0075s0049 Kaladp0029s0020 Kaladp0019s0105 Kaladp0003s0097 Kaladp0060s0182
Kaladp0037s0117 Kaladp0017s0038 Kaladp0064s0004 Kaladp0011s1041 Kaladp0028s0045 Kaladp0098s0198 Kaladp0055s0120 Kaladp0067s0190 Kaladp0046s0114 Kaladp0056s0136 Kaladp0902s0012 Kaladp0081s0403 Kaladp0082s0025 Kaladp0082s0151 Kaladp0006s0129 Kaladp0039s0389 Kaladp1145s0002 Kaladp0565s0003 Kaladp0060s0069 Kaladp0031s0021 Kaladp0012s0007 Kaladp0053s0659 Kaladp0045s0189 Kaladp0024s0154 Kaladp0073s0063
Kaladp0076s0366 Kaladp0045s0396 Kaladp0048s0179 Kaladp0674s0072 Kaladp0008s0119 Kaladp0037s0430 Kaladp0087s0112 Kaladp0040s0487 Kaladp0060s0349 Kaladp0059s0118 Kaladp0067s0207 Kaladp0042s0018 Kaladp0168s0011 Kaladp0029s0124 Kaladp0037s0217 Kaladp0068s0381 Kaladp0011s0274 Kaladp0087s0119 Kaladp0060s0027 Kaladp0034s0006 Kaladp0863s0012 Kaladp0098s0001 Kaladp0038s0136 Kaladp0031s0158 Kaladp0022s0058
Kaladp0053s0295 Kaladp0008s0135 Kaladp0058s0101 Kaladp0040s0351 Kaladp0048s0023 Kaladp0050s0046 Kaladp0058s0533 Kaladp0060s0310 Kaladp0037s0249 Kaladp0011s0464 Kaladp0008s0086 Kaladp0731s0001 Kaladp0016s0068 Kaladp0070s0003 Kaladp1038s0012 Kaladp0622s0002 Kaladp0048s0955 Kaladp0096s0144 Kaladp0095s0228 Kaladp0418s0016 Kaladp0011s1145 Kaladp0037s0199 Kaladp0008s0657 Kaladp0605s0001 Kaladp0008s0008
Kaladp0040s0571 Kaladp0022s0184 Kaladp0076s0021 Kaladp0101s0218 Kaladp0024s0489 Kaladp0060s0421 Kaladp0045s0109 Kaladp0024s0043 Kaladp0013s0039 Kaladp0055s0424 Kaladp1319s0044 Kaladp0674s0121 Kaladp0022s0241 Kaladp0871s0002 Kaladp0067s0030 Kaladp0011s1242 Kaladp0006s0059 Kaladp0011s0046 Kaladp0020s0051 Kaladp0024s0959 Kaladp0011s1150 Kaladp1156s0006 Kaladp0550s0075 Kaladp0076s0353 Kaladp0550s0035
Kaladp0011s0308 Kaladp0076s0186 Kaladp0042s0189 Kaladp0046s0076 Kaladp0076s0270 Kaladp0058s0050 Kaladp0031s0050 Kaladp0060s0315 Kaladp0045s0317 Kaladp0011s1090 Kaladp0607s0002 Kaladp0071s0157 Kaladp0096s0111 Kaladp0067s0150 Kaladp0019s0052 Kaladp0059s0045 Kaladp0008s0898 Kaladp0082s0044 Kaladp0872s0025 Kaladp0011s0282 Kaladp0096s0139 Kaladp0058s0236 Kaladp0045s0369 Kaladp0035s0081 Kaladp0076s0342
Kaladp0091s0130 Kaladp0026s0115 Kaladp0036s0087 Kaladp0071s0355 Kaladp0912s0014 Kaladp0040s0482 Kaladp1304s0016 Kaladp0024s0017 Kaladp0037s0384 Kaladp0036s0143 Kaladp0018s0109 Kaladp0047s0026 Kaladp0208s0011 Kaladp0087s0053 Kaladp0024s0330 Kaladp0131s0038 Kaladp0032s0207 Kaladp0011s0374 Kaladp0033s0022 Kaladp0095s0503 Kaladp0101s0046 Kaladp0003s0054 Kaladp0060s0403 Kaladp0087s0117 Kaladp0039s0308
Kaladp0007s0087 Kaladp0033s0234 Kaladp0062s0159 Kaladp0040s0669 Kaladp0037s0513 Kaladp0418s0006 Kaladp0034s0071 Kaladp0058s0467 Kaladp0005s0039 Kaladp0008s0210 Kaladp0050s0111 Kaladp0004s0016 Kaladp0049s0056 Kaladp0091s0051 Kaladp0069s0015 Kaladp0481s0012 Kaladp0036s0300 Kaladp0016s0363 Kaladp0032s0224 Kaladp0039s0529 Kaladp0042s0266 Kaladp0055s0188 Kaladp0059s0012 Kaladp0066s0056 Kaladp0094s0133
Kaladp0024s0397 Kaladp1006s0023 Kaladp0809s0125 Kaladp0025s0020 Kaladp0095s0631 Kaladp0011s0514 Kaladp0098s0235 Kaladp1071s0013 Kaladp0048s0881 Kaladp0024s0977 Kaladp0033s0087 Kaladp0714s0001 Kaladp0040s0123 Kaladp0039s0305 Kaladp0040s0201 Kaladp1262s0006 Kaladp0027s0021 Kaladp0091s0077 Kaladp0011s0997 Kaladp0030s0021 Kaladp1198s0007 Kaladp0058s0554 Kaladp0040s0687 Kaladp0088s0103 Kaladp0071s0453
Kaladp0068s0014 Kaladp0039s0499 Kaladp0011s0853 Kaladp0040s0450 Kaladp0040s0698 Kaladp0016s0311 Kaladp0047s0023 Kaladp0037s0116 Kaladp0033s0184 Kaladp0079s0089 Kaladp0016s0215 Kaladp0060s0431 Kaladp0096s0122 Kaladp0082s0172 Kaladp0083s0066 Kaladp0047s0012 Kaladp0070s0136 Kaladp0101s0026 Kaladp0037s0243 Kaladp0188s0003 Kaladp0018s0247 Kaladp0095s0220 Kaladp0095s0072 Kaladp0747s0026 Kaladp0090s0077
Kaladp0037s0428 Kaladp0021s0086 Kaladp0073s0105 Kaladp0056s0081 Kaladp1319s0040 Kaladp0024s0703 Kaladp0083s0065 Kaladp0040s0508 Kaladp0095s0469 Kaladp0036s0213 Kaladp0011s0204 Kaladp0048s0868 Kaladp0095s0230 Kaladp0070s0092 Kaladp0085s0148 Kaladp0610s0011 Kaladp0024s0781 Kaladp1221s0033 Kaladp0089s0019 Kaladp0081s0056 Kaladp0024s0572 Kaladp0039s0101 Kaladp0040s0298 Kaladp0040s0526 Kaladp0055s0438
Kaladp0001s0312 Kaladp0039s0327 Kaladp0008s0803 Kaladp0015s0007 Kaladp0192s0028 Kaladp0065s0011 Kaladp0865s0005 Kaladp0029s0006 Kaladp0515s0161 Kaladp0080s0093 Kaladp0046s0025 Kaladp0087s0108 Kaladp0103s0010 Kaladp0008s0246 Kaladp0033s0236 Kaladp0011s1060 Kaladp0081s0016 Kaladp0024s0055 Kaladp0001s0234 Kaladp0008s0283 Kaladp0048s0895 Kaladp0093s0027 Kaladp0016s0043 Kaladp0033s0186 Kaladp0048s0843
Kaladp0060s0240 Kaladp0926s0012 Kaladp0055s0029 Kaladp0003s0093 Kaladp0011s1008 Kaladp0039s0125 Kaladp0053s0483 Kaladp0048s0835 Kaladp0034s0232 Kaladp0055s0030 Kaladp0515s0231 Kaladp0055s0554 Kaladp0006s0037 Kaladp0071s0042 Kaladp0048s0470 Kaladp0008s0158 Kaladp0039s0627 Kaladp0039s0366 Kaladp0047s0029 Kaladp0515s0046 Kaladp0020s0144 Kaladp0036s0301 Kaladp0102s0142 Kaladp0911s0005 Kaladp0094s0018
Kaladp0043s0099 Kaladp0048s0509 Kaladp0891s0013 Kaladp0090s0006 Kaladp0031s0129 Kaladp0072s0043 Kaladp0040s0716 Kaladp0098s0195 Kaladp0064s0169 Kaladp0016s0065 Kaladp0081s0069 Kaladp0091s0118 Kaladp0043s0125 Kaladp0024s0626 Kaladp0062s0155 Kaladp0011s0821 Kaladp0095s0202 Kaladp0048s0858 Kaladp1319s0010 Kaladp0036s0247 Kaladp0011s1331 Kaladp0008s0886 Kaladp0020s0088 Kaladp0011s0912 Kaladp0064s0040
Kaladp0042s0170 Kaladp0071s0139 Kaladp0037s0527 Kaladp0048s0758 Kaladp0053s0541 Kaladp0055s0322 Kaladp0808s0059 Kaladp0099s0111 Kaladp0515s0100 Kaladp0043s0312 Kaladp0078s0022 Kaladp0011s0153 Kaladp0011s1350 Kaladp0011s1108 Kaladp0095s0759 Kaladp0090s0051 Kaladp1144s0007 Kaladp0024s0054 Kaladp0053s0502 Kaladp0030s0029 Kaladp0070s0156 Kaladp0050s0032 Kaladp0079s0167 Kaladp0011s0222 Kaladp0058s0579
Kaladp0607s0042 Kaladp0018s0011 Kaladp0617s0004 Kaladp0018s0277 Kaladp0095s0091 Kaladp0099s0070 Kaladp0047s0017 Kaladp0024s0343 Kaladp0053s0402 Kaladp0036s0168 Kaladp0011s1127 Kaladp0060s0362 Kaladp0068s0287 Kaladp0099s0031 Kaladp0192s0031 Kaladp0042s0048 Kaladp0071s0311 Kaladp0085s0116 Kaladp0033s0209 Kaladp0071s0420 Kaladp0017s0029 Kaladp0086s0030 Kaladp0266s0005 Kaladp0047s0212 Kaladp0316s0002
Kaladp0064s0018 Kaladp0089s0060 Kaladp1304s0011 Kaladp0095s0771 Kaladp0055s0058 Kaladp0550s0074 Kaladp0022s0092 Kaladp0843s0002 Kaladp0042s0091 Kaladp0030s0106 Kaladp0059s0171 Kaladp0040s0083 Kaladp0095s0583 Kaladp0037s0075 Kaladp0055s0463 Kaladp0088s0062 Kaladp0059s0298 Kaladp0037s0462 Kaladp0070s0132 Kaladp0015s0112 Kaladp0011s0195 Kaladp0091s0005 Kaladp0034s0002 Kaladp0069s0061 Kaladp0022s0235
Kaladp0060s0422 Kaladp0061s0100 Kaladp0013s0017 Kaladp0606s0010 Kaladp0059s0202 Kaladp0033s0008 Kaladp0019s0114 Kaladp0008s0042 Kaladp0674s0124 Kaladp0095s0760 Kaladp0028s0014 Kaladp0016s0064 Kaladp0080s0163 Kaladp0013s0014 Kaladp0028s0079 Kaladp0056s0156 Kaladp0061s0063 Kaladp0071s0348 Kaladp0617s0005 Kaladp0102s0103 Kaladp0022s0227 Kaladp0062s0158 Kaladp0068s0356 Kaladp1183s0006 Kaladp0538s0004
Kaladp0079s0105 Kaladp0110s0006 Kaladp0045s0107 Kaladp0094s0004 Kaladp0020s0045 Kaladp1319s0021 Kaladp0807s0002 Kaladp0416s0002 Kaladp0058s0553 Kaladp0019s0140 Kaladp0054s0058 Kaladp0006s0011 Kaladp0032s0294 Kaladp0076s0010 Kaladp0131s0010 Kaladp0048s0754 Kaladp0053s0547 Kaladp0031s0090 Kaladp1207s0002 Kaladp0101s0127 Kaladp0100s0015 Kaladp0068s0008 Kaladp0011s0942 Kaladp0080s0054 Kaladp0051s0060
Kaladp0091s0085 Kaladp0042s0075 Kaladp0005s0074 Kaladp0090s0085 Kaladp0037s0252 Kaladp0012s0056 Kaladp0001s0105 Kaladp0065s0020 Kaladp0087s0024 Kaladp0674s0136 Kaladp0151s0002 Kaladp0011s0614 Kaladp0008s0356 Kaladp0045s0227 Kaladp0043s0075 Kaladp0059s0050 Kaladp0053s0578 Kaladp0024s0403 Kaladp0808s0008 Kaladp0024s0530 Kaladp0044s0008 Kaladp0914s0002 Kaladp0058s0514 Kaladp0040s0717 Kaladp0029s0055
Kaladp0101s0161 Kaladp0020s0194 Kaladp0063s0025 Kaladp0011s0262 Kaladp0024s0953 Kaladp0074s0029 Kaladp0029s0118 Kaladp0039s0351 Kaladp0091s0184 Kaladp0012s0045 Kaladp0058s0370 Kaladp0008s0833 Kaladp0060s0250 Kaladp0045s0507 Kaladp0011s0486 Kaladp0076s0205 Kaladp0418s0014 Kaladp0095s0083 Kaladp0515s0003 Kaladp0055s0114 Kaladp0019s0092 Kaladp0091s0047 Kaladp0071s0271 Kaladp0103s0031 Kaladp0051s0020
Kaladp0055s0211 Kaladp0095s0837 Kaladp0048s0131 Kaladp0074s0067 Kaladp0048s0472 Kaladp0008s0178 Kaladp0024s0384 Kaladp0008s0157 Kaladp0050s0302 Kaladp0046s0117 Kaladp0040s0262 Kaladp0100s0067 Kaladp0068s0354 Kaladp0016s0191 Kaladp0032s0450 Kaladp0054s0082 Kaladp0043s0223 Kaladp0020s0196 Kaladp0042s0082 Kaladp0062s0115 Kaladp0042s0013 Kaladp0037s0480 Kaladp0072s0011 Kaladp0022s0013 Kaladp0081s0209
Kaladp0045s0528 Kaladp0056s0147 Kaladp0008s0387 Kaladp0099s0104 Kaladp0032s0435 Kaladp0032s0060 Kaladp0079s0192 Kaladp0095s0342 Kaladp0714s0002 Kaladp0018s0253 Kaladp0040s0568 Kaladp0018s0037 Kaladp0083s0069 Kaladp0351s0022 Kaladp0060s0320 Kaladp0079s0034 Kaladp0040s0025 Kaladp0037s0279 Kaladp0045s0219 Kaladp0040s0313 Kaladp0061s0165 Kaladp0060s0071 Kaladp0020s0056 Kaladp0808s0021 Kaladp0012s0112
Kaladp0060s0346 Kaladp0015s0049 Kaladp0045s0116 Kaladp0055s0055 Kaladp0024s0711 Kaladp0071s0097 Kaladp1112s0004 Kaladp1221s0001 Kaladp0064s0146 Kaladp0060s0258 Kaladp0043s0007 Kaladp0040s0188 Kaladp0036s0069 Kaladp0066s0117 Kaladp0902s0010 Kaladp0033s0251 Kaladp0042s0206 Kaladp0036s0305 Kaladp0058s0055 Kaladp0059s0287 Kaladp0056s0025 Kaladp0008s0141 Kaladp0024s0187 Kaladp0418s0028 Kaladp0053s0025
Kaladp0074s0076 Kaladp0515s0175 Kaladp0457s0025 Kaladp0016s0094 Kaladp0039s0417 Kaladp0019s0062 Kaladp0640s0002 Kaladp0095s0857 Kaladp0040s0582 Kaladp0060s0503 Kaladp0061s0057 Kaladp0004s0011 Kaladp0002s0122 Kaladp0025s0031 Kaladp0500s0001 Kaladp0095s0233 Kaladp0033s0274 Kaladp0068s0100 Kaladp0035s0070 Kaladp0024s0888 Kaladp0048s0384 Kaladp0039s0374 Kaladp0630s0011 Kaladp0036s0135 Kaladp0045s0527
Kaladp0049s0021 Kaladp0066s0063 Kaladp0055s0553 Kaladp0039s0509 Kaladp0016s0360 Kaladp0010s0165 Kaladp0098s0247 Kaladp0024s0762 Kaladp0037s0482 Kaladp0071s0233 Kaladp0074s0081 Kaladp1324s0023 Kaladp0084s0022 Kaladp0062s0160 Kaladp1262s0011 Kaladp0048s0817 Kaladp0040s0706 Kaladp0011s0276 Kaladp0009s0050 Kaladp0041s0041 Kaladp0325s0006 Kaladp0001s0207 Kaladp0050s0177 Kaladp0043s0088 Kaladp0054s0013
Kaladp0057s0007 Kaladp0093s0110 Kaladp0033s0318 Kaladp0034s0001 Kaladp0002s0022 Kaladp0101s0105 Kaladp0071s0028 Kaladp0058s0012 Kaladp0102s0039 Kaladp0073s0115 Kaladp0039s0030 Kaladp0076s0382 Kaladp0060s0052 Kaladp0033s0219 Kaladp0006s0050 Kaladp0022s0021 Kaladp0029s0129 Kaladp0080s0015 Kaladp0865s0003 Kaladp0098s0214 Kaladp0033s0105 Kaladp0015s0118 Kaladp1295s0002 Kaladp0032s0394 Kaladp0030s0096
Kaladp0066s0077 Kaladp0066s0058 Kaladp0059s0241 Kaladp0016s0072 Kaladp0034s0239 Kaladp0008s0869 Kaladp0030s0023 Kaladp0033s0139 Kaladp0043s0218 Kaladp0079s0074 Kaladp0803s0002 Kaladp0071s0108 Kaladp0040s0126 Kaladp0082s0028 Kaladp0059s0159 Kaladp0042s0181 Kaladp0037s0066 Kaladp0094s0075 Kaladp0816s0003 Kaladp0039s0019 Kaladp0095s0200 Kaladp0262s0009 Kaladp0577s0003 Kaladp0043s0058 Kaladp0001s0259
Kaladp0010s0213 Kaladp0006s0058 Kaladp0054s0063 Kaladp0265s0001 Kaladp0045s0239 Kaladp0064s0153 Kaladp0808s0031 Kaladp1050s0001 Kaladp0158s0006 Kaladp0666s0044 Kaladp0058s0495 Kaladp0098s0132 Kaladp0059s0142 Kaladp0060s0268 Kaladp0023s0043 Kaladp0071s0117 Kaladp0084s0053 Kaladp0009s0076 Kaladp0036s0185 Kaladp0081s0218 Kaladp0076s0322 Kaladp0058s0644 Kaladp0039s0591 Kaladp0066s0070 Kaladp0068s0275
